Organism: Davidia involucrata
Source: MapMan bin assignment (PLAZA 5.0)

Genes assigned to this bin (2):
- Dinv20434
- Dinv20435

MapMan bin: External stimuli response > symbiont > symbiosis signalling pathway > NSP1-NSP2 nodulation initiation complex > component NSP1
Identifier: 26.10.1.6.1
Parent bin: External stimuli response > symbiont > symbiosis signalling pathway > NSP1-NSP2 nodulation initiation complex
